1307414.3 (emmamglass/ProbioticsAndWomensHealth): Glycerolipid metabolism
Organism: Vibrio injensis
8 reactions and 11 genes.
The model file names no subsystems; reactions are grouped by the subsystem or pathway that their identifiers have in BiGG, VMH, KEGG or MetaCyc, so a group may be only a fragment of its pathway.
Identifiers like cchv:BTM20_01760 are KEGG genes, often of other species, which seem to stand in for this genome's matching genes.

1. Phosphatidylglycerol:Membrane-Derived-Oligosaccharide-D-Glucose Glycerophosphotransferase, EC 2.7.8.20
   Diglucosyl-diacylglycerol + Phosphatidylglycerol <=> Glycerophosphoglycoglycerolipid + 1,2-Diacyl-sn-glycerol  (cytosol)
   Genes: cchv:BTM20_01760 or rxy:Rxyl_0854

2. Diacylglycerol Acylhydrolase, EC 3.1.1.3, 3.1.1.79
   H2O + 1,2-Diacyl-sn-glycerol <=> Carboxylic acid + Glyceride + H+  (cytosol)
   Genes: metg:HT051_13910 or vhr:AL538_16025

3. Monoacylglycerol Acylhydrolase, EC 3.1.1.23, 3.1.1.79
   H2O + Glyceride <=> Carboxylic acid + H+ + Glycerol  (cytosol)
   Genes: cmp:Cha6605_1617

4. Glycerol:Nad+ 2-Oxidoreductase, EC 1.1.1.6
   NAD + Glycerol <=> NADH + H+ + Glycerone  (cytosol)
   Genes: aem:CK911_19220

5. ATP:glycerone phosphotransferase, EC 2.7.1.29
   ATP + Glycerone <=> ADP + H+ + Glycerone-phosphate  (cytosol)
   Genes: lef:LJPFL01_3757

6. ATP:glycerol 3-phosphotransferase, EC 2.7.1.30
   ATP + Glycerol <=> ADP + H+ + Glycerol-3-phosphate  (cytosol)
   Genes: vfu:vfu_B00410

7. ATP:1,2-diacylglycerol 3-phosphotransferase, EC 2.7.1.107
   ATP + 1,2-Diacyl-sn-glycerol <=> ADP + H+ + 1,2-diacyl-sn-glycerol 3-phosphate  (cytosol)
   Genes: vpa:VPA1279 or vph:VPUCM_0195 or apr:Apre_0330

8. Triacylglycerol acylhydrolase, EC 3.1.1.3
   Triglyceride + H2O <=> 1,2-Diacyl-sn-glycerol + Fatty acid + H+  (cytosol)
   Genes: metg:HT051_13910 or vhr:AL538_16025

Genes: lef:LJPFL01_3757, cchv:BTM20_01760, rxy:Rxyl_0854, metg:HT051_13910, vhr:AL538_16025, cmp:Cha6605_1617, vpa:VPA1279, vph:VPUCM_0195, apr:Apre_0330, aem:CK911_19220, vfu:vfu_B00410